Gut microbiome atlas model msp_0226: Glycine, serine and threonine metabolism
Organism: Desulfovibrionaceae bacterium CIM:MAG 900 (metagenomic species pangenome msp_0226)
23 reactions.
The model file names no subsystems; reactions are grouped by the subsystem or pathway that their identifiers have in BiGG, VMH, KEGG or MetaCyc, so a group may be only a fragment of its pathway.

1. Succinyl-CoA:glycine C-succinyl-transferase(decarboxylating), EC 2.3.1.29, 2.3.1.37
   CoA + L-2-Amino-acetoacetate => Acetyl-CoA + Glycine  (cytosol)

2. Glycine:2-oxoglutarate aminotransferase, EC 2.6.1.4
   2-Oxoglutarate + Glycine <=> L-Glutamate + Glyoxalate  (cytosol)

3. 3-Phosphoserine:2-oxoglutarate aminotransferase, EC 2.6.1.52
   2-Oxoglutarate + phosphoserine <=> L-Glutamate + 3-Phosphonooxypyruvate  (cytosol)

4. L-Serine:glyoxylate aminotransferase, EC 2.6.1.45
   Glyoxalate + L-Serine <=> Glycine + Hydroxypyruvate  (cytosol)

5. L-Threonine acetaldehyde-lyase, EC 4.1.2.5
   Glycine + Acetaldehyde => L-Threonine  (cytosol)

6. 5,10-Methylenetetrahydrofolate:glycine hydroxymethyltransferase, EC 2.1.2.1
   H2O + Glycine + 5-10-Methylenetetrahydrofolate <=> L-Serine + Tetrahydrofolate  (cytosol)

7. L-serine ammonia-lyase, EC 4.2.1.13, 4.3.1.15, 4.3.1.17, 4.3.1.19
   L-Serine => NH3 + Pyruvate  (cytosol)

8. L-Serine:pyruvate aminotransferase, EC 2.6.1.51
   Pyruvate + L-Serine <=> L-Alanine + Hydroxypyruvate  (cytosol)

9. L-Serine hydro-lyase (adding indoleglycerol-phosphate), EC 4.2.1.20
   L-Serine + Indoleglycerol phosphate => H2O + L-Tryptophan + Glyceraldehyde3-phosphate  (cytosol)

10. CDPdiacylglycerol:L-serine 3-O-phosphatidyltransferase, EC 2.7.8.8
   L-Serine + CDP-diacylglycerol => CMP + H+ + ps_BS  (cytosol)

11. S-aminomethyldihydrolipoylprotein:(6S)-tetrahydrofolate, EC 2.1.2.10
   Tetrahydrofolate + S-Aminomethyldihydrolipoylprotein <=> NH3 + 5-10-Methylenetetrahydrofolate + Dihydrolipolprotein  (cytosol)

12. dihydrolipoylprotein:NAD+ oxidoreductase, EC 1.8.1.4
   NAD + Dihydrolipolprotein <=> NADH + H+ + Lipoylprotein  (cytosol)

13. glycine:lipoylprotein oxidoreductase (decarboxylating and, EC 1.4.4.2
   Glycine + H+ + Lipoylprotein => CO2 + S-Aminomethyldihydrolipoylprotein  (cytosol)

14. ATP:L-aspartate 4-phosphotransferase, EC 2.7.2.4
   ATP + L-Aspartate + H+ <=> ADP + 4-Phospho-L-aspartate  (cytosol)

15. L-Aspartate-4-semialdehyde:NADP+ oxidoreductase (phosphorylating), EC 1.2.1.11
   NADP + Phosphate + L-Aspartate4-semialdehyde <=> NADPH + 4-Phospho-L-aspartate  (cytosol)

16. L-O-Phosphoserine phosphohydrolase, EC 3.1.3.3
   H2O + phosphoserine => Phosphate + L-Serine + H+  (cytosol)

17. Sarcosine:oxygen oxidoreductase (demethylating), EC 1.5.3.1
   H2O + O2 + Sarcosine => H2O2 + Glycine + Formaldehyde  (cytosol)

18. L-Cystathionine Lysteine-lyase (deaminating), EC 4.4.1.1
   H2O + Cystathionine <=> NH3 + L-Cysteine + 2-Oxobutyrate  (cytosol)

19. O-Phospho-L-homoserine phospho-lyase (adding water), EC 4.2.3.1, 4.2.99.2
   H2O + O-Phospho-L-homoserine => Phosphate + H+ + L-Threonine  (cytosol)

20. L-Homoserine:NADP+ oxidoreductase, EC 1.1.1.3
   NADPH + H+ + L-Aspartate4-semialdehyde => NADP + L-Homoserine  (cytosol)

21. L-Allothreonine acetaldehyde-lyase, EC 4.1.2.5
   L-Allothreonine => Glycine + Acetaldehyde  (cytosol)

22. choline dehydrogenase, EC 1.1.1.1
   NADH + H+ + Betaine aldehyde => NAD + Choline  (cytosol)

23. rxn12191, EC 1.1.1.1
   NADPH + H+ + Betaine aldehyde => NADP + Choline  (cytosol)